A KEGG organism pathway
Organism: Acinetobacter schindleri (Prokaryotes > Bacteria > other Gammaproteobacteria > Acinetobacter)
Genes are placed on KEGG's reference pathway by orthology. The organism may not use every step.
Only part of this genome's gene assignments is listed here.

Reaction sequence 1:
1) Acetyl-[acyl-carrier protein] + Malonyl-[acyl-carrier protein] => Acetoacetyl-[acp]. Acetyl-[acyl-carrier protein] + Malonyl-[acyl-carrier protein] <=> Acetoacetyl-[acp] + CO2 + Acyl-carrier protein (R04355, EC 2.3.1.41). Catalysed by 3-oxoacyl-[acyl-carrier-protein] synthase I: fabB (AsACE_CH00666).
2) Acetoacetyl-[acp] <=> (3R)-3-Hydroxybutanoyl-[acyl-carrier protein]. (3R)-3-Hydroxybutanoyl-[acyl-carrier protein] + NADP+ <=> Acetoacetyl-[acp] + NADPH + H+ (R04533, EC 1.1.1.100). Catalysed by 3-oxoacyl-[acyl-carrier protein] reductase: AsACE_CH00855, AsACE_CH01678.
3) (3R)-3-Hydroxybutanoyl-[acyl-carrier protein] <=> But-2-enoyl-[acyl-carrier protein]. (3R)-3-Hydroxybutanoyl-[acyl-carrier protein] <=> But-2-enoyl-[acyl-carrier protein] + H2O (R04428, EC 4.2.1.59). Catalysed by 3-hydroxyacyl-[acyl-carrier-protein] dehydratase: fabZ (AsACE_CH01214).
4) But-2-enoyl-[acyl-carrier protein] <=> Butyryl-[acp]. Butyryl-[acp] + NAD+ <=> But-2-enoyl-[acyl-carrier protein] + NADH + H+ (R04429, EC 1.3.1.9). Catalysed by enoyl-[acyl-carrier protein] reductase I: fabI (AsACE_CH00489). Alternatively: Butyryl-[acp] + NADP+ <=> But-2-enoyl-[acyl-carrier protein] + NADPH + H+ (R04430, EC 1.3.1.10). Catalysed by enoyl-[acyl-carrier protein] reductase I: fabI.
5) Butyryl-[acp] + Malonyl-[acyl-carrier protein] => 3-Oxohexanoyl-[acp]. Butyryl-[acp] + Malonyl-[acyl-carrier protein] <=> 3-Oxohexanoyl-[acp] + CO2 + Acyl-carrier protein (R04952, EC 2.3.1.41). Catalysed by 3-oxoacyl-[acyl-carrier-protein] synthase I: fabB.
6) 3-Oxohexanoyl-[acp] <=> (3R)-3-Hydroxyhexanoyl-[acyl-carrier protein]. (3R)-3-Hydroxyhexanoyl-[acyl-carrier protein] + NADP+ <=> 3-Oxohexanoyl-[acp] + NADPH + H+ (R04953, EC 1.1.1.100). Catalysed by 3-oxoacyl-[acyl-carrier protein] reductase: AsACE_CH00855, AsACE_CH01678.
7) (3R)-3-Hydroxyhexanoyl-[acyl-carrier protein] <=> trans-Hex-2-enoyl-[acp]. (3R)-3-Hydroxyhexanoyl-[acyl-carrier protein] <=> trans-Hex-2-enoyl-[acp] + H2O (R04954, EC 4.2.1.59). Catalysed by 3-hydroxyacyl-[acyl-carrier-protein] dehydratase: fabZ.
8) trans-Hex-2-enoyl-[acp] <=> Hexanoyl-[acp]. Hexanoyl-[acp] + NAD+ <=> trans-Hex-2-enoyl-[acp] + NADH + H+ (R04955, EC 1.3.1.9). Catalysed by enoyl-[acyl-carrier protein] reductase I: fabI. Alternatively: Hexanoyl-[acp] + NADP+ <=> trans-Hex-2-enoyl-[acp] + NADPH + H+ (R04956, EC 1.3.1.10). Catalysed by enoyl-[acyl-carrier protein] reductase I: fabI.
9) Hexanoyl-[acp] + Malonyl-[acyl-carrier protein] => 3-Oxooctanoyl-[acp]. Hexanoyl-[acp] + Malonyl-[acyl-carrier protein] <=> 3-Oxooctanoyl-[acp] + CO2 + Acyl-carrier protein (R04957, EC 2.3.1.41). Catalysed by 3-oxoacyl-[acyl-carrier-protein] synthase I: fabB.
10) 3-Oxooctanoyl-[acp] <=> (3R)-3-Hydroxyoctanoyl-[acyl-carrier protein]. (3R)-3-Hydroxyoctanoyl-[acyl-carrier protein] + NADP+ <=> 3-Oxooctanoyl-[acp] + NADPH + H+ (R04536, EC 1.1.1.100). Catalysed by 3-oxoacyl-[acyl-carrier protein] reductase: AsACE_CH00855, AsACE_CH01678.
11) (3R)-3-Hydroxyoctanoyl-[acyl-carrier protein] <=> trans-Oct-2-enoyl-[acp]. (3R)-3-Hydroxyoctanoyl-[acyl-carrier protein] <=> trans-Oct-2-enoyl-[acp] + H2O (R04537, EC 4.2.1.59). Catalysed by 3-hydroxyacyl-[acyl-carrier-protein] dehydratase: fabZ.
12) trans-Oct-2-enoyl-[acp] <=> Octanoyl-[acp]. Octanoyl-[acp] + NAD+ <=> trans-Oct-2-enoyl-[acp] + NADH + H+ (R04958, EC 1.3.1.9). Catalysed by enoyl-[acyl-carrier protein] reductase I: fabI. Alternatively: Octanoyl-[acp] + NADP+ <=> trans-Oct-2-enoyl-[acp] + NADPH + H+ (R04959, EC 1.3.1.10). Catalysed by enoyl-[acyl-carrier protein] reductase I: fabI.
13) Octanoyl-[acp] + Malonyl-[acyl-carrier protein] => 3-Oxodecanoyl-[acp]. Octanoyl-[acp] + Malonyl-[acyl-carrier protein] <=> 3-Oxodecanoyl-[acp] + CO2 + Acyl-carrier protein (R04960, EC 2.3.1.41). Catalysed by 3-oxoacyl-[acyl-carrier-protein] synthase I: fabB.
14) 3-Oxodecanoyl-[acp] <=> (3R)-3-Hydroxydecanoyl-[acyl-carrier protein]. (3R)-3-Hydroxydecanoyl-[acyl-carrier protein] + NADP+ <=> 3-Oxodecanoyl-[acp] + NADPH (R04534, EC 1.1.1.100). Catalysed by 3-oxoacyl-[acyl-carrier protein] reductase: AsACE_CH00855, AsACE_CH01678.
15) (3R)-3-Hydroxydecanoyl-[acyl-carrier protein] <=> trans-Dec-2-enoyl-[acp]. (3R)-3-Hydroxydecanoyl-[acyl-carrier protein] <=> trans-Dec-2-enoyl-[acp] + H2O (R04535, EC 4.2.1.59). Catalysed by 3-hydroxyacyl-[acyl-carrier-protein] dehydratase: fabZ.
16) trans-Dec-2-enoyl-[acp] <=> Decanoyl-[acp]. Decanoyl-[acp] + NAD+ <=> trans-Dec-2-enoyl-[acp] + NADH + H+ (R04961, EC 1.3.1.9). Catalysed by enoyl-[acyl-carrier protein] reductase I: fabI. Alternatively: Decanoyl-[acp] + NADP+ <=> trans-Dec-2-enoyl-[acp] + NADPH + H+ (R04962, EC 1.3.1.10). Catalysed by enoyl-[acyl-carrier protein] reductase I: fabI.
17) Decanoyl-[acp] + Malonyl-[acyl-carrier protein] => 3-Oxododecanoyl-[acp]. Decanoyl-[acp] + Malonyl-[acyl-carrier protein] <=> 3-Oxododecanoyl-[acp] + CO2 + Acyl-carrier protein (R04963, EC 2.3.1.41). Catalysed by 3-oxoacyl-[acyl-carrier-protein] synthase I: fabB.
18) 3-Oxododecanoyl-[acp] <=> (3R)-3-Hydroxydodecanoyl-[acyl-carrier protein]. (3R)-3-Hydroxydodecanoyl-[acyl-carrier protein] + NADP+ <=> 3-Oxododecanoyl-[acp] + NADPH + H+ (R04964, EC 1.1.1.100). Catalysed by 3-oxoacyl-[acyl-carrier protein] reductase: AsACE_CH00855, AsACE_CH01678.
19) (3R)-3-Hydroxydodecanoyl-[acyl-carrier protein] <=> trans-Dodec-2-enoyl-[acp]. (3R)-3-Hydroxydodecanoyl-[acyl-carrier protein] <=> trans-Dodec-2-enoyl-[acp] + H2O (R04965, EC 4.2.1.59). Catalysed by 3-hydroxyacyl-[acyl-carrier-protein] dehydratase: fabZ.
20) trans-Dodec-2-enoyl-[acp] <=> Dodecanoyl-[acyl-carrier protein]. Dodecanoyl-[acyl-carrier protein] + NAD+ <=> trans-Dodec-2-enoyl-[acp] + NADH + H+ (R04724, EC 1.3.1.9). Catalysed by enoyl-[acyl-carrier protein] reductase I: fabI. Alternatively: Dodecanoyl-[acyl-carrier protein] + NADP+ <=> trans-Dodec-2-enoyl-[acp] + NADPH + H+ (R04725, EC 1.3.1.10). Catalysed by enoyl-[acyl-carrier protein] reductase I: fabI.
21) Dodecanoyl-[acyl-carrier protein] + Malonyl-[acyl-carrier protein] => 3-Oxotetradecanoyl-[acp]. Dodecanoyl-[acyl-carrier protein] + Malonyl-[acyl-carrier protein] <=> 3-Oxotetradecanoyl-[acp] + CO2 + Acyl-carrier protein (R04726, EC 2.3.1.41). Catalysed by 3-oxoacyl-[acyl-carrier-protein] synthase I: fabB.
22) 3-Oxotetradecanoyl-[acp] <=> (3R)-3-Hydroxytetradecanoyl-[acyl-carrier protein]. (3R)-3-Hydroxytetradecanoyl-[acyl-carrier protein] + NADP+ <=> 3-Oxotetradecanoyl-[acp] + NADPH + H+ (R04566, EC 1.1.1.100). Catalysed by 3-oxoacyl-[acyl-carrier protein] reductase: AsACE_CH00855, AsACE_CH01678.
23) (3R)-3-Hydroxytetradecanoyl-[acyl-carrier protein] <=> trans-Tetradec-2-enoyl-[acp]. (3R)-3-Hydroxytetradecanoyl-[acyl-carrier protein] <=> trans-Tetradec-2-enoyl-[acp] + H2O (R04568, EC 4.2.1.59). Catalysed by 3-hydroxyacyl-[acyl-carrier-protein] dehydratase: fabZ.
24) trans-Tetradec-2-enoyl-[acp] <=> Tetradecanoyl-[acp]. Tetradecanoyl-[acp] + NAD+ <=> trans-Tetradec-2-enoyl-[acp] + NADH + H+ (R04966, EC 1.3.1.9). Catalysed by enoyl-[acyl-carrier protein] reductase I: fabI. Alternatively: Tetradecanoyl-[acp] + NADP+ <=> trans-Tetradec-2-enoyl-[acp] + NADPH + H+ (R04967, EC 1.3.1.10). Catalysed by enoyl-[acyl-carrier protein] reductase I: fabI.
25) Tetradecanoyl-[acp] + Malonyl-[acyl-carrier protein] => 3-Oxohexadecanoyl-[acp]. Tetradecanoyl-[acp] + Malonyl-[acyl-carrier protein] <=> 3-Oxohexadecanoyl-[acp] + CO2 + Acyl-carrier protein (R04968, EC 2.3.1.41). Catalysed by 3-oxoacyl-[acyl-carrier-protein] synthase I: fabB.
26) 3-Oxohexadecanoyl-[acp] <=> (3R)-3-Hydroxypalmitoyl-[acyl-carrier protein]. (3R)-3-Hydroxypalmitoyl-[acyl-carrier protein] + NADP+ <=> 3-Oxohexadecanoyl-[acp] + NADPH + H+ (R04543, EC 1.1.1.100). Catalysed by 3-oxoacyl-[acyl-carrier protein] reductase: AsACE_CH00855, AsACE_CH01678.
27) (3R)-3-Hydroxypalmitoyl-[acyl-carrier protein] <=> trans-Hexadec-2-enoyl-[acp]. (3R)-3-Hydroxypalmitoyl-[acyl-carrier protein] <=> trans-Hexadec-2-enoyl-[acp] + H2O (R04544, EC 4.2.1.59). Catalysed by 3-hydroxyacyl-[acyl-carrier-protein] dehydratase: fabZ.
28) trans-Hexadec-2-enoyl-[acp] <=> Hexadecanoyl-[acp]. Hexadecanoyl-[acp] + NAD+ <=> trans-Hexadec-2-enoyl-[acp] + NADH + H+ (R04969, EC 1.3.1.9). Catalysed by enoyl-[acyl-carrier protein] reductase I: fabI. Alternatively: Hexadecanoyl-[acp] + NADP+ <=> trans-Hexadec-2-enoyl-[acp] + NADPH + H+ (R04970, EC 1.3.1.10). Catalysed by enoyl-[acyl-carrier protein] reductase I: fabI.

Reaction sequence 2 (genes listed for only part of it):
1) Acetyl-CoA <=> Malonyl-CoA. ATP + Acetyl-CoA + HCO3- <=> ADP + Orthophosphate + Malonyl-CoA (R00742, EC 6.4.1.2). Catalysed by acetyl-CoA carboxylase, biotin carboxylase subunit: accC (AsACE_CH01306); acetyl-CoA carboxylase carboxyl transferase subunit alpha: accA (AsACE_CH00580); acetyl-CoA carboxylase carboxyl transferase subunit beta: accD (AsACE_CH02292); acetyl-CoA carboxylase biotin carboxyl carrier protein: accB (AsACE_CH01307).
2) Malonyl-CoA => Malonyl-[acyl-carrier protein]. Malonyl-CoA + Acyl-carrier protein <=> CoA + Malonyl-[acyl-carrier protein] (R01626, EC 2.3.1.39). Catalysed by [acyl-carrier-protein] S-malonyltransferase: fabD (AsACE_CH00656).
3) From the substrate of step 1: Acetyl-CoA => Acetyl-[acyl-carrier protein]. Reaction R01624.
4) Acetyl-[acyl-carrier protein] + Malonyl-[acyl-carrier protein] => Acetoacetyl-[acp]. Reaction R04355 (fabB), as in step 1 of reaction sequence 1.

Further reactions:
Hexadecanoic acid => Palmitoyl-CoA. ATP + Hexadecanoic acid + CoA <=> AMP + Palmitoyl-CoA + Diphosphate (R01280, EC 6.2.1.3). Catalysed by long-chain-fatty-acid---CoA ligase: fadD-1 (AsACE_CH01435), fadD-2 (AsACE_CH02699).
Acyl-[acyl-carrier protein] + Malonyl-[acyl-carrier protein] => 3-Oxoacyl-[acyl-carrier protein]. Acyl-[acyl-carrier protein] + Malonyl-[acyl-carrier protein] <=> 3-Oxoacyl-[acyl-carrier protein] + CO2 + Acyl-carrier protein (R02768, EC 2.3.1.41). Catalysed by 3-oxoacyl-[acyl-carrier-protein] synthase I: fabB.
3-Oxoacyl-[acyl-carrier protein] <=> (3R)-3-Hydroxyacyl-[acyl-carrier protein]. (3R)-3-Hydroxyacyl-[acyl-carrier protein] + NADP+ <=> 3-Oxoacyl-[acyl-carrier protein] + NADPH + H+ (R02767, EC 1.1.1.100). Catalysed by 3-oxoacyl-[acyl-carrier protein] reductase: AsACE_CH00855, AsACE_CH01678.
(3R)-3-Hydroxyacyl-[acyl-carrier protein] <=> trans-2,3-Dehydroacyl-[acyl-carrier protein]. (3R)-3-Hydroxyacyl-[acyl-carrier protein] <=> trans-2,3-Dehydroacyl-[acyl-carrier protein] + H2O (R10208, EC 4.2.1.59). Catalysed by 3-hydroxyacyl-[acyl-carrier-protein] dehydratase: fabZ.
trans-2,3-Dehydroacyl-[acyl-carrier protein] <=> Acyl-[acyl-carrier protein]. Acyl-[acyl-carrier protein] + NAD+ <=> trans-2,3-Dehydroacyl-[acyl-carrier protein] + NADH + H+ (R01403, EC 1.3.1.9). Catalysed by enoyl-[acyl-carrier protein] reductase I: fabI.
trans-2,3-Dehydroacyl-[acyl-carrier protein] <=> Acyl-[acyl-carrier protein]. Acyl-[acyl-carrier protein] + NADP+ <=> trans-2,3-Dehydroacyl-[acyl-carrier protein] + NADPH + H+ (R01404, EC 1.3.1.10). Catalysed by enoyl-[acyl-carrier protein] reductase I: fabI.
Hexadecanoyl-[acp] + Malonyl-[acyl-carrier protein] => 3-Oxostearoyl-[acp]. Hexadecanoyl-[acp] + Malonyl-[acyl-carrier protein] <=> 3-Oxostearoyl-[acp] + Acyl-carrier protein + CO2 (R07762, EC 2.3.1.41). Catalysed by 3-oxoacyl-[acyl-carrier-protein] synthase I: fabB.
3-Oxostearoyl-[acp] <=> (3R)-3-Hydroxyoctadecanoyl-[acyl-carrier protein]. 3-Oxostearoyl-[acp] + NADPH + H+ <=> (3R)-3-Hydroxyoctadecanoyl-[acyl-carrier protein] + NADP+ (R07763, EC 1.1.1.100). Catalysed by 3-oxoacyl-[acyl-carrier protein] reductase: AsACE_CH00855, AsACE_CH01678.
(3R)-3-Hydroxyoctadecanoyl-[acyl-carrier protein] <=> (2E)-Octadecenoyl-[acp]. (3R)-3-Hydroxyoctadecanoyl-[acyl-carrier protein] <=> (2E)-Octadecenoyl-[acp] + H2O (R07764, EC 2.3.1.-, 4.2.1.-). Catalysed by 3-hydroxyacyl-[acyl-carrier-protein] dehydratase: fabZ.
(2E)-Octadecenoyl-[acp] <=> Octadecanoyl-[acyl-carrier protein]. (2E)-Octadecenoyl-[acp] + NADH + H+ <=> Octadecanoyl-[acyl-carrier protein] + NAD+ (R07765, EC 1.3.1.9). Catalysed by enoyl-[acyl-carrier protein] reductase I: fabI.
Long-chain fatty acid => Long-chain acyl-CoA. ATP + Long-chain fatty acid + CoA <=> AMP + Diphosphate + Long-chain acyl-CoA (R00390, EC 6.2.1.3). Catalysed by long-chain-fatty-acid---CoA ligase: fadD-1, fadD-2.

The pathway described above: Fatty acid biosynthesis - Acinetobacter schindleri
KEGG pathway asj00061
Class: Metabolism > Lipid metabolism

Modules complete in this genome:
beta-Oxidation, acyl-CoA synthesis (M00086)
Fatty acid biosynthesis, elongation (M00083)
